KDO(2)-lipid A biosynthesis in Liberibacter crescens BT-1

Class: Glycolipid biosynthesis. Proteins placed by automatic annotation (unreviewed entries).

Other members. Genes: acpP (B488_09760, L0EWD9), acpP (B488_10110, L0EWJ3)
